Organism: Cryobacterium lyxosi. Proteins placed by automatic annotation (unreviewed entries).

Sub-pathway: dimethylallyl diphosphate from (2E)-4-hydroxy-3-methylbutenyl diphosphate
Step 1 of 1: 4-hydroxy-3-methylbut-2-enyl diphosphate reductase (EC 1.17.7.4). Genes: ispH (E3T27_04995, A0A4R8ZGJ6)
  isopentenyl diphosphate + 2 oxidized [2Fe-2S]-[ferredoxin] + H2O = (2E)-4-hydroxy-3-methylbut-2-enyl diphosphate + 2 reduced [2Fe-2S]-[ferredoxin] + 2 H(+) [RHEA:24488]
  dimethylallyl diphosphate + 2 oxidized [2Fe-2S]-[ferredoxin] + H2O = (2E)-4-hydroxy-3-methylbut-2-enyl diphosphate + 2 reduced [2Fe-2S]-[ferredoxin] + 2 H(+) [RHEA:24825]

Sub-pathway: dimethylallyl diphosphate from isopentenyl diphosphate
Step 1 of 1: isopentenyl-diphosphate Delta-isomerase (EC 5.3.3.2). Genes: idi (E3T27_13680, A0A4R8ZD61), idi (E3T27_05715, A0A4R8ZH44)
  isopentenyl diphosphate = dimethylallyl diphosphate [RHEA:23284]

Pathway: dimethylallyl diphosphate biosynthesis (isoprenoid biosynthesis) in Cryobacterium lyxosi.
